sulfide oxidation IV (metazoa) in Desmarestia herbacea
Subsystem of 16bestgem Desmarestia herbacea MALE, a genome-scale metabolic model of Desmarestia herbacea. It holds 3 reactions and 8 genes.

reaction | equation | compartment | EC | gene rule | PMID
RXN-16574 | S-sulfinatoglutathione + H2O → glutathione + sulfite + H+ | cytosol | - | - | -
RXN-19040 | S-sulfanylglutathione + sulfite + H+ → glutathione + thiosulfate | cytosol | - | (D_herbacea_M_contig76_14687_1) or (D_herbacea_M_contig135_2196_1) or (D_herbacea_M_contig21_5591_1) or (D_herbacea_M_contig680_13983_1) or (D_herbacea_M_contig59_13100_1) or (D_herbacea_M_contig64_13668_1) | -
SULFITE-OXIDASE-RXN: Sulfite:oxygen oxidoreductase | sulfite + dioxygen + H2O → hydrogen peroxide + sulfate | cytosol | - | (D_herbacea_M_contig321_8661_1) or (D_herbacea_M_contig69_14010_1) | -

Genes: D_herbacea_M_contig76_14687_1, D_herbacea_M_contig135_2196_1, D_herbacea_M_contig21_5591_1, D_herbacea_M_contig680_13983_1, D_herbacea_M_contig59_13100_1, D_herbacea_M_contig64_13668_1, D_herbacea_M_contig321_8661_1, D_herbacea_M_contig69_14010_1